One subsystem of EMBL GEMs Conexibacter woesei DSM 14684, a genome-scale metabolic model of Conexibacter woesei DSM 14684: 4 reactions and 3 genes.
The model file names no subsystems; reactions are grouped by the subsystem or pathway that their identifiers have in BiGG, VMH, KEGG or MetaCyc, so a group may be only a fragment of its pathway.

1. Glycine C acetyltransferase  irreversible, EC 2.3.1.37
   L-2-Amino-3-oxobutanoate + CoA -> Acetyl-CoA + Glycine  (cytosol)
   Genes: WP_012934266.1

2. HSDx, EC 1.1.1.3
   L-Homoserine + NAD+ <-> L-Aspartate 4-semialdehyde + H+ + NADH  (cytosol)
   Genes: WP_012933269.1

3. L-allo-Threonine Aldolase, EC 4.1.2.5
   L-Allo-threonine -> Acetaldehyde + Glycine  (cytosol)
   Genes: WP_012937024.1

4. Threonine aldolase, EC 4.1.2.5
   L-Threonine -> Acetaldehyde + Glycine  (cytosol)
   Genes: WP_012937024.1

Genes: WP_012934266.1, WP_012933269.1, WP_012937024.1

Subsystem: Glycine, serine, alanine, and threonine metabolism